UDP-N-acetyl-alpha-D-glucosamine biosynthesis in Acinetobacter tandoii DSM 14970 = CIP 107469

Class: Nucleotide-sugar biosynthesis. Proteins placed by automatic annotation (unreviewed entries).

Sub-pathway: UDP-N-acetyl-alpha-D-glucosamine from N-acetyl-alpha-D-glucosamine 1-phosphate
Step 1 of 1: UDP-N-acetylglucosamine diphosphorylase (EC 2.7.7.23); glucosamine-1-phosphate N-acetyltransferase (EC 2.3.1.157). Genes: glmU (I593_00501, R9BEM6)
  N-acetyl-alpha-D-glucosamine 1-phosphate + UTP + H(+) = UDP-N-acetyl-alpha-D-glucosamine + diphosphate [RHEA:13509]
  alpha-D-glucosamine 1-phosphate + acetyl-CoA = N-acetyl-alpha-D-glucosamine 1-phosphate + CoA + H(+) [RHEA:13725]
